A KEGG organism pathway
Organism: Pyrococcus yayanosii (Prokaryotes > Archaea > Methanobacteriota > Pyrococcus)
Genes are placed on KEGG's reference pathway by orthology. The organism may not use every step.

[Reactions]
L-Tyrosine => L-Tyrosyl-tRNA(Tyr). ATP + L-Tyrosine + tRNA(Tyr) <=> AMP + Diphosphate + L-Tyrosyl-tRNA(Tyr) (R02918, EC 6.1.1.1). Catalysed by tyrosyl-tRNA synthetase: PYCH_09360.
L-Alanine => L-Alanyl-tRNA. ATP + L-Alanine + tRNA(Ala) <=> AMP + Diphosphate + L-Alanyl-tRNA (R03038, EC 6.1.1.7). Catalysed by alanyl-tRNA synthetase: PYCH_13670, PYCH_14610, PYCH_15790.
L-Arginine => L-Arginyl-tRNA(Arg). ATP + L-Arginine + tRNA(Arg) <=> AMP + Diphosphate + L-Arginyl-tRNA(Arg) (R03646, EC 6.1.1.19). Catalysed by arginyl-tRNA synthetase: PYCH_03070.
L-Asparagine => L-Asparaginyl-tRNA(Asn). ATP + L-Asparagine + tRNA(Asn) <=> AMP + Diphosphate + L-Asparaginyl-tRNA(Asn) (R03648, EC 6.1.1.22). Catalysed by asparaginyl-tRNA synthetase: PYCH_00680.
L-Cysteine => L-Cysteinyl-tRNA(Cys). ATP + L-Cysteine + tRNA(Cys) <=> AMP + Diphosphate + L-Cysteinyl-tRNA(Cys) (R03650, EC 6.1.1.16). Catalysed by cysteinyl-tRNA synthetase: PYCH_10460; cysteinyl-tRNA synthetase, unknown class: PYCH_17450.
Glutaminyl-tRNA => L-Glutamyl-tRNA(Gln). Glutaminyl-tRNA + L-Glutamate + Orthophosphate + ADP <=> L-Glutamyl-tRNA(Gln) + L-Glutamine + ATP + H2O (R03905, EC 6.3.5.7). Catalysed by glutamyl-tRNA(Gln) amidotransferase subunit E: PYCH_11570.
Glycine => Glycyl-tRNA(Gly). ATP + Glycine + tRNA(Gly) <=> AMP + Diphosphate + Glycyl-tRNA(Gly) (R03654, EC 6.1.1.14). Catalysed by glycyl-tRNA synthetase: PYCH_03590.
L-Histidine => L-Histidyl-tRNA(His). ATP + L-Histidine + tRNA(His) <=> AMP + Diphosphate + L-Histidyl-tRNA(His) (R03655, EC 6.1.1.21). Catalysed by histidyl-tRNA synthetase: PYCH_13620.
L-Isoleucine => L-Isoleucyl-tRNA(Ile). ATP + L-Isoleucine + tRNA(Ile) <=> AMP + Diphosphate + L-Isoleucyl-tRNA(Ile) (R03656, EC 6.1.1.5). Catalysed by isoleucyl-tRNA synthetase: PYCH_05590.
L-Leucine => L-Leucyl-tRNA. ATP + L-Leucine + tRNA(Leu) <=> AMP + Diphosphate + L-Leucyl-tRNA (R03657, EC 6.1.1.4). Catalysed by leucyl-tRNA synthetase: PYCH_02710.
L-Lysine => L-Lysyl-tRNA. ATP + L-Lysine + tRNA(Lys) <=> AMP + Diphosphate + L-Lysyl-tRNA (R03658, EC 6.1.1.6). Catalysed by lysyl-tRNA synthetase, class I: PYCH_16780.
L-Methionine => L-Methionyl-tRNA. ATP + L-Methionine + tRNA(Met) <=> AMP + Diphosphate + L-Methionyl-tRNA (R03659, EC 6.1.1.10). Catalysed by methionyl-tRNA synthetase: PYCH_10500.
L-Phenylalanine => L-Phenylalanyl-tRNA(Phe). ATP + L-Phenylalanine + tRNA(Phe) <=> AMP + Diphosphate + L-Phenylalanyl-tRNA(Phe) (R03660, EC 6.1.1.20). Catalysed by phenylalanyl-tRNA synthetase alpha chain: PYCH_10260; phenylalanyl-tRNA synthetase beta chain: PYCH_10270.
L-Proline => L-Prolyl-tRNA(Pro). ATP + L-Proline + tRNA(Pro) <=> AMP + Diphosphate + L-Prolyl-tRNA(Pro) (R03661, EC 6.1.1.15). Catalysed by prolyl-tRNA synthetase: PYCH_09250.
L-Serine => L-Seryl-tRNA(Ser). ATP + L-Serine + tRNA(Ser) <=> AMP + Diphosphate + L-Seryl-tRNA(Ser) (R03662, EC 6.1.1.11). Catalysed by seryl-tRNA synthetase: PYCH_09490.
L-Threonine => L-Threonyl-tRNA(Thr). ATP + L-Threonine + tRNA(Thr) <=> AMP + Diphosphate + L-Threonyl-tRNA(Thr) (R03663, EC 6.1.1.3). Catalysed by threonyl-tRNA synthetase: PYCH_04200.
L-Tryptophan => L-Tryptophanyl-tRNA(Trp). ATP + L-Tryptophan + tRNA(Trp) <=> AMP + Diphosphate + L-Tryptophanyl-tRNA(Trp) (R03664, EC 6.1.1.2). Catalysed by tryptophanyl-tRNA synthetase: PYCH_13210.
L-Valine => L-Valyl-tRNA(Val). ATP + L-Valine + tRNA(Val) <=> AMP + Diphosphate + L-Valyl-tRNA(Val) (R03665, EC 6.1.1.9). Catalysed by valyl-tRNA synthetase: PYCH_08110.
L-Aspartate => L-Aspartyl-tRNA(Asp). tRNA(Asp) + L-Aspartate + ATP <=> L-Aspartyl-tRNA(Asp) + Diphosphate + AMP (R05577, EC 6.1.1.12). Catalysed by aspartyl-tRNA synthetase: PYCH_04180.
L-Glutamate => L-Glutamyl-tRNA(Glu). tRNA(Glu) + L-Glutamate + ATP <=> L-Glutamyl-tRNA(Glu) + Diphosphate + AMP (R05578, EC 6.1.1.17). Catalysed by glutamyl-tRNA synthetase: PYCH_05570.
L-Serine => L-Seryl-tRNA(Sec). ATP + L-Serine + tRNA(Sec) <=> AMP + Diphosphate + L-Seryl-tRNA(Sec) (R08218, EC 6.1.1.11). Catalysed by seryl-tRNA synthetase: PYCH_09490.

[Other genes on the map]
PYCH_t175: tRNA-Ala [K14218]
PYCH_t215: tRNA-Ala [K14218]
PYCH_t30: tRNA-Ala [K14218]
PYCH_t145: tRNA-Arg [K14219]
PYCH_t185: tRNA-Arg [K14219]
PYCH_t195: tRNA-Arg [K14219]
PYCH_t45: tRNA-Arg [K14219]
PYCH_t80: tRNA-Arg [K14219]
PYCH_t05: tRNA-Asn [K14220]
PYCH_t105: tRNA-Asp [K14221]
PYCH_t120: tRNA-Cys [K14222]
PYCH_t135: tRNA-Gln [K14223]
PYCH_t170: tRNA-Gln [K14223]
PYCH_t110: tRNA-Glu [K14224]
PYCH_t60: tRNA-Glu [K14224]
PYCH_t155: tRNA-Gly [K14225]
PYCH_t190: tRNA-Gly [K14225]
PYCH_t50: tRNA-Gly [K14225]
PYCH_t140: tRNA-His [K14226]
PYCH_t55: tRNA-Ile [K14227]
PYCH_t205: tRNA-Leu [K14228]
PYCH_t40: tRNA-Leu [K14228]
PYCH_t65: tRNA-Leu [K14228]
PYCH_t70: tRNA-Leu [K14228]
PYCH_t75: tRNA-Leu [K14228]
PYCH_t115: tRNA-Lys [K14229]
PYCH_t130: tRNA-Lys [K14229]
PYCH_t10: tRNA-Met [K14230]
PYCH_t150: tRNA-Met [K14230]
PYCH_t225: tRNA-OTHER [K14230]
PYCH_t165: tRNA-Phe [K14231]
PYCH_t180: tRNA-Pro [K14232]
PYCH_t20: tRNA-Pro [K14232]
PYCH_t210: tRNA-Pro [K14232]
PYCH_t00: tRNA-Ser [K14233]
PYCH_t125: tRNA-Ser [K14233]
PYCH_t200: tRNA-Ser [K14233]
PYCH_t85: tRNA-Ser [K14233]
PYCH_t100: tRNA-Thr [K14234]
PYCH_t15: tRNA-Thr [K14234]
PYCH_t25: tRNA-Thr [K14234]
PYCH_t35: tRNA-Tyr [K14236]
PYCH_t160: tRNA-Val [K14237]
PYCH_t220: tRNA-Val [K14237]
PYCH_t90: tRNA-Val [K14237]
PYCH_11560: glutamyl-tRNA(Gln) amidotransferase subunit
[EC:6.3.5.7]
PYCH_16940: asparagine synthetase

Name of this pathway: Aminoacyl-tRNA biosynthesis - Pyrococcus yayanosii
KEGG pathway pya00970
Class: Genetic Information Processing > Translation
